Organism: Oryza alta
Source: MapMan bin assignment (PLAZA 5.0)

Genes assigned to this bin (2):
- GWHGAZTO002458
- GWHGAZTO054874

MapMan bin: RNA biosynthesis > RNA polymerase II-dependent transcription > transcription co-activation > SAGA complex > SPT recruitment module > component SPT3/TAF13
Identifier: 15.3.4.3.3.5
Parent bin: RNA biosynthesis > RNA polymerase II-dependent transcription > transcription co-activation > SAGA complex > SPT recruitment module
